Nucleotides and nucleic acids in Rhizobium gallicum bv gallicum R602
Subsystem of EMBL GEMs Rhizobium gallicum bv gallicum R602, a genome-scale metabolic model of Rhizobium gallicum bv gallicum R602. It holds 6 reactions and 6 genes.
The model file names no subsystems; reactions are grouped by the subsystem or pathway that their identifiers have in BiGG, VMH, KEGG or MetaCyc, so a group may be only a fragment of its pathway.

1. 3  nucleotidase  3  AMP, EC 3.1.3.6
   H2O + 3'-AMP => Adenosine + Phosphate  (cytosol)
   Genes: WP_039844677.1

2. 3  nucleotidase  3  UMP, EC 3.1.3.6
   H2O + 3'-UMP => Phosphate + Uridine  (cytosol)
   Genes: WP_039844677.1

3. 3  nucleotidase  3  cMP, EC 3.1.3.6
   H2O + 3'-cmp => Cytidine + Phosphate  (cytosol)
   Genes: WP_039844677.1

4. 3  nucleotidase  guanosine 3  phosphate, EC 3.1.3.6
   H2O + 3'-GMP => Guanosine + Phosphate  (cytosol)
   Genes: WP_039844677.1

5. Phosphoribosylformylglycinamidine synthase, EC 6.3.5.3
   ATP + N2-Formyl-N1-(5-phospho-D-ribosyl)glycinamide + L-Glutamine + H2O => ADP + 2-(Formamido)-N1-(5-phospho-D-ribosyl)acetamidine + L-Glutamate + 2 H+ + Phosphate  (cytosol)
   Genes: WP_039845014.1 and WP_039845015.1 and WP_039845019.1

6. Uricase, EC 1.7.3.3
   2 H2O + O2 + Urate => Allantoin + CO2 + Hydrogen peroxide  (cytosol)
   Genes: WP_039845559.1 or WP_039845564.1

Genes: WP_039844677.1, WP_039845014.1, WP_039845015.1, WP_039845019.1, WP_039845559.1, WP_039845564.1